Tryptophan metabolism in unclassified Lachnoclostridium (metagenomic species pangenome msp_1383c)
Subsystem of Gut microbiome atlas model msp_1383c, a genome-scale metabolic model of unclassified Lachnoclostridium (metagenomic species pangenome msp_1383c). It holds 4 reactions.
The model file names no subsystems; reactions are grouped by the subsystem or pathway that their identifiers have in BiGG, VMH, KEGG or MetaCyc, so a group may be only a fragment of its pathway.

- H2O + Formylanthranilate <=> Formate + H+ + Anthranilate in the cytosol. N-Formylanthranilate amidohydrolase (EC 3.5.1.9), no gene assigned.
- H2O + N-Formylkynurenine <=> Formate + H+ + L-Kynurenine in the cytosol. N-Formyl-L-kynurenine amidohydrolase (EC 3.5.1.9), no gene assigned.
- H2O + 5-Hydroxy-N-formylkynurenine <=> Formate + H+ + 5-Hydroxykynurenine in the cytosol. Aryl-formylamine amidohydrolase (EC 3.5.1.9), no gene assigned.
- 2 H2O + 3-Indoleacetonitrile <=> NH3 + Indoleacetate in the cytosol. 3-Indoleacetonitrile aminohydrolase (EC 3.5.5.1), no gene assigned.